MapMan bin: Cellular respiration > oxidative phosphorylation > NADH dehydrogenase complex > non-core modules > beta subcomplex > component NDUFB3
Species: Daucus carota
Database: MapMan bin assignment (PLAZA 5.0)
Identifier: 2.4.1.4.2.3
Parent bin: Cellular respiration > oxidative phosphorylation > NADH dehydrogenase complex > non-core modules > beta subcomplex

Genes assigned to this bin (1):
- DCAR_001733
